A KEGG organism pathway
Organism: Aerococcus sanguinicola (Prokaryotes > Bacteria > Bacilli > Aerococcus)
Projected from a reference pathway through KEGG orthologs, so not all of it need apply to this organism.

## Reactions
- (S)-3-Hydroxyhexadecanoyl-CoA <=> 3-Oxopalmitoyl-CoA. (S)-3-Hydroxyhexadecanoyl-CoA + NAD+ <=> 3-Oxopalmitoyl-CoA + NADH + H+ (R04737, EC 1.1.1.35). Catalysed by 3-hydroxyacyl-CoA dehydrogenase: AWM72_00500.
- 3-Oxopalmitoyl-CoA <=> Tetradecanoyl-CoA + Acetyl-CoA. Tetradecanoyl-CoA + Acetyl-CoA <=> CoA + 3-Oxopalmitoyl-CoA (R03991, EC 2.3.1.16). Catalysed by acetyl-CoA acyltransferase: AWM72_00505.
- (S)-3-Hydroxytetradecanoyl-CoA <=> 3-Oxotetradecanoyl-CoA. (S)-3-Hydroxytetradecanoyl-CoA + NAD+ <=> 3-Oxotetradecanoyl-CoA + NADH (R04739, EC 1.1.1.35). Catalysed by 3-hydroxyacyl-CoA dehydrogenase: AWM72_00500.
- 3-Oxotetradecanoyl-CoA <=> Lauroyl-CoA + Acetyl-CoA. Lauroyl-CoA + Acetyl-CoA <=> CoA + 3-Oxotetradecanoyl-CoA (R03858, EC 2.3.1.16). Catalysed by acetyl-CoA acyltransferase: AWM72_00505.
- (S)-3-Hydroxydodecanoyl-CoA <=> 3-Oxododecanoyl-CoA. (S)-3-Hydroxydodecanoyl-CoA + NAD+ <=> 3-Oxododecanoyl-CoA + NADH + H+ (R04741, EC 1.1.1.35). Catalysed by 3-hydroxyacyl-CoA dehydrogenase: AWM72_00500.
- 3-Oxododecanoyl-CoA <=> Decanoyl-CoA + Acetyl-CoA. Decanoyl-CoA + Acetyl-CoA <=> CoA + 3-Oxododecanoyl-CoA (R04742, EC 2.3.1.16). Catalysed by acetyl-CoA acyltransferase: AWM72_00505.
- (S)-Hydroxydecanoyl-CoA <=> 3-Oxodecanoyl-CoA. (S)-Hydroxydecanoyl-CoA + NAD+ <=> 3-Oxodecanoyl-CoA + NADH + H+ (R04743, EC 1.1.1.35). Catalysed by 3-hydroxyacyl-CoA dehydrogenase: AWM72_00500.
- 3-Oxodecanoyl-CoA <=> Octanoyl-CoA + Acetyl-CoA. Octanoyl-CoA + Acetyl-CoA <=> CoA + 3-Oxodecanoyl-CoA (R03778, EC 2.3.1.16). Catalysed by acetyl-CoA acyltransferase: AWM72_00505.
- (S)-3-Hydroxyoctanoyl-CoA <=> 3-Oxooctanoyl-CoA. (S)-3-Hydroxyoctanoyl-CoA + NAD+ <=> 3-Oxooctanoyl-CoA + NADH + H+ (R04745, EC 1.1.1.35). Catalysed by 3-hydroxyacyl-CoA dehydrogenase: AWM72_00500.
- 3-Oxooctanoyl-CoA <=> Hexanoyl-CoA + Acetyl-CoA. Hexanoyl-CoA + Acetyl-CoA <=> CoA + 3-Oxooctanoyl-CoA (R04747, EC 2.3.1.16). Catalysed by acetyl-CoA acyltransferase: AWM72_00505.
- (S)-Hydroxyhexanoyl-CoA <=> 3-Oxohexanoyl-CoA. (S)-Hydroxyhexanoyl-CoA + NAD+ <=> 3-Oxohexanoyl-CoA + NADH + H+ (R04748, EC 1.1.1.35). Catalysed by 3-hydroxyacyl-CoA dehydrogenase: AWM72_00500.
- 3-Oxohexanoyl-CoA <=> Butanoyl-CoA + Acetyl-CoA. Acetyl-CoA + Butanoyl-CoA <=> CoA + 3-Oxohexanoyl-CoA (R01177, EC 2.3.1.16). Catalysed by acetyl-CoA acyltransferase: AWM72_00505.
- (S)-3-Hydroxybutanoyl-CoA <=> Acetoacetyl-CoA. (S)-3-Hydroxybutanoyl-CoA + NAD+ <=> Acetoacetyl-CoA + NADH + H+ (R01975, EC 1.1.1.35). Catalysed by 3-hydroxyacyl-CoA dehydrogenase: AWM72_00500.
- Acetoacetyl-CoA <=> Acetyl-CoA. 2 Acetyl-CoA <=> CoA + Acetoacetyl-CoA (R00238, EC 2.3.1.16). Catalysed by acetyl-CoA acyltransferase: AWM72_00505.
- Primary alcohol <=> Aldehyde. Primary alcohol + NAD+ <=> Aldehyde + NADH + H+ (R00623, EC 1.1.1.1). Catalysed by S-(hydroxymethyl)glutathione dehydrogenase / alcohol dehydrogenase: AWM72_03030; alcohol dehydrogenase, propanol-preferring: adhP (AWM72_04835).
- Aldehyde <=> Fatty acid. Aldehyde + NAD+ + H2O <=> Fatty acid + NADH + H+ (R00631, EC 1.2.1.3). Catalysed by aldehyde dehydrogenase (NAD+): AWM72_05845, AWM72_05480, AWM72_02690.

Name of this pathway: Fatty acid degradation - Aerococcus sanguinicola
KEGG pathway asan00071
Class: Metabolism > Lipid metabolism
